S-methyl-L-methionine cycle

Organism: Aquilegia coerulea
Source: AcoeruleaCyc enzyme list, placed on PMN pathways by enzyme name (computationally predicted pathway/genome database)

Steps:
1. S-adenosyl-L-methionine + L-methionine => S-adenosyl-L-homocysteine + S-methyl-L-methionine (EC 2.1.1.12; METHIONINE-S-METHYLTRANSFERASE-RXN)
   enzyme: methionine S-methyltransferase, encoded by Aqcoe6G002200
   follows step 2
2. L-homocysteine + S-methyl-L-methionine => 2 L-methionine + H+ (EC 2.1.1.10; MMUM-RXN)
   enzyme: homocysteine S-methyltransferase, encoded by Aqcoe5G050000, Aqcoe2G350400, Aqcoe3G401300

Genes (4): Aqcoe6G002200, Aqcoe5G050000, Aqcoe2G350400, Aqcoe3G401300

Identifier: PWY-5441
Synonyms: SMM cycle
Pathway class: L-methionine Salvage
Evidence in the reference record: experimental
References: PMID 12692340, 10747987

Summary (from the reference record of this pathway):
S-methylmethionine (SMM) is synthesized from methionine by methionine S-methyltransferase (MMT), a unique enzyme to plants. SMM has been hypothesized to be an essential methyl donor or transport form of sulfur. These remain to be tested. The SMM cycle has been hypothesized to rectify overshoots in the conversion of free methionine required for protein biosynthesis to adenosylmethionine in the SAM cycle (S-adenosyl-L-methionine cycle II) by providing a way to convert the methionine moiety locked up in adenosylmethionine back to free methionine. Alternatively, the SMM cycle has been hypothesized to regulate the cellular adenosylmethionine level hence the methylation ratio. Characterization of an Arabidopsis MMT knock-out mutant, which has a significant higher level of adenosylmethionine content and unaltered free methionine pool, indicates the SMM cycle contributes to regulation of cellular methylation ratio rather than preventing depletion of free methionine. SMM cycle operates through out the plant, and consumes one-half of the adenosylmethionine produced in the Arabidopsis leaves.
